AGORA2 Enterococcus phoeniculicola ATCC BAA 412: Lysine metabolism
Organism: Enterococcus phoeniculicola ATCC BAA 412
9 reactions and 13 genes.

reaction | equation | compartment | EC | gene rule | PMID
4-hydroxy-tetrahydrodipicolinate synthase | L-Aspartate 4-semialdehyde + Pyruvate ⇌ 4-hydroxy-tetrahydrodipicolinate + H2O + H+ | cytosol | - | 1158610.4.13.peg or 1158610.4.2727.peg or 1158610.4.2813.peg or 1158610.4.2835.peg or 1158610.4.3452.peg or 1158610.4.373.peg | -
4-hydroxy-tetrahydrodipicolinate reductase | 4-hydroxy-tetrahydrodipicolinate + H+ + NADH ⇌ H2O + NAD+ + 2,3,4,5-Tetrahydrodipicolinate | cytosol | - | 1158610.4.1542.peg | -
L,L-diaminopimelate aminotransferase (irreversible) | L-glutamate + H2O + H+ + 2,3,4,5-Tetrahydrodipicolinate → LL-2,6-Diaminoheptanedioate + 2-Oxoglutarate | cytosol | - | 1158610.4.1995.peg | -
diaminopimelate epimerase | LL-2,6-Diaminoheptanedioate ⇌ meso-2,6-Diaminoheptanedioate | cytosol | 5.1.1.7 | 1158610.4.1278.peg | -
diaminopimelate decarboxylase | meso-2,6-Diaminoheptanedioate + H+ → CO2 + L-lysine | cytosol | 4.1.1.20 | g.30366.CDS.1433 | -
lysine decarboxylase | H+ + L-lysine → 1,5-Diaminopentane + CO2 | cytosol | 4.1.1.18 | - | -
Acetyl-L,L-diaminopimelate aminotransferase | 2-Oxoglutarate + N6-Acetyl-LL-2,6-diaminoheptanedioate ⇌ N Acetyl L 2 amino 6 oxopimelate + L-glutamate | cytosol | 2.6.1.- | 1158610.4.1990.peg | -
Lysine biosynthesis AAA pathway 2/AcetylCoA to Lysine | N2-Acetyl-L-aminoadipyl-delta-phosphate + NADPH → N2-Acetyl-L-aminoadipate semialdehyde + NADP+ + phosphate | cytosol | - | g.30366.CDS.2637 | -
N-acetyl-L,L-diaminopimelate deacetylase irreversible | H2O + N6-Acetyl-LL-2,6-diaminoheptanedioate → LL-2,6-Diaminoheptanedioate + Acetate | cytosol | - | 1158610.4.3130_17.peg | -